# Tyrosine metabolism - Sodalis praecaptivus
KEGG pathway sod00350
Organism: Sodalis praecaptivus (Prokaryotes > Bacteria > Enterobacteria > Sodalis)
Genes are placed on KEGG's reference pathway by orthology. The organism may not use every step.
Class: Metabolism > Amino acid metabolism

Reactions
* L-Tyrosine <=> 3-(4-Hydroxyphenyl)pyruvate. L-Tyrosine + 2-Oxoglutarate <=> 3-(4-Hydroxyphenyl)pyruvate + L-Glutamate (R00734, EC 2.6.1.1, 2.6.1.57, 2.6.1.9). Catalysed by aspartate aminotransferase: Sant_1553, aatA (Sant_1761), Sant_3093; aspartate aminotransferase: aspC (Sant_2614); histidinol-phosphate aminotransferase: Sant_0040, hisC (Sant_1481); aromatic-amino-acid transaminase: tyrB (Sant_3864).
* Succinate semialdehyde => Succinate. Succinate semialdehyde + NAD+ + H2O <=> Succinate + NADH + H+ (R00713, EC 1.2.1.16). Catalysed by succinate-semialdehyde dehydrogenase / glutarate-semialdehyde dehydrogenase: gabD (Sant_0512), Sant_2159.
* Succinate semialdehyde => Succinate. Succinate semialdehyde + NADP+ + H2O <=> Succinate + NADPH + H+ (R00714, EC 1.2.1.16, 1.2.1.79). Catalysed by succinate-semialdehyde dehydrogenase / glutarate-semialdehyde dehydrogenase: gabD, Sant_2159.
* 3,4-Dihydroxyphenylethyleneglycol <=> 3,4-Dihydroxymandelaldehyde. 3,4-Dihydroxyphenylethyleneglycol + NAD+ <=> 3,4-Dihydroxymandelaldehyde + NADH + H+ (R04880, EC 1.1.1.1). Catalysed by S-(hydroxymethyl)glutathione dehydrogenase / alcohol dehydrogenase: Sant_1424; acetaldehyde dehydrogenase / alcohol dehydrogenase: adhE (Sant_1834); alcohol dehydrogenase, propanol-preferring: Sant_3765.

Compounds on the reference map, across all species
Pyruvate; Succinate; L-Tyrosine; Fumarate; Phenol; Acetoacetate; Succinate semialdehyde; 3,4-Dihydroxy-L-phenylalanine; Tyramine; Hydroquinone; Homogentisate; L-Noradrenaline; 2,5-Dihydroxybenzoate; 4-Hydroxyphenylacetate; L-Adrenaline; 4-Coumarate; Dopaquinone; 4-Maleylacetoacetate; 3,5-Diiodo-L-tyrosine; 4-Fumarylacetoacetate; 3,4-Dihydroxyphenylacetate; 3-(4-Hydroxyphenyl)pyruvate; Maleic acid; L-Dopachrome; Thyroxine; Rosmarinate; Maleylpyruvate; N-Methyltyramine; Triiodothyronine; 3-Fumarylpyruvate; 3-Iodo-L-tyrosine; 2-Oxohept-3-enedioate; 4-Chlorophenylacetate; Dopamine; 4-Hydroxyphenylacetaldehyde; (R)-3-(4-Hydroxyphenyl)lactate; 3,4-Dihydroxyphenylacetaldehyde; 3-(3,4-Dihydroxyphenyl)pyruvate; 5-Carboxy-2-oxohept-3-enedioate; 5,6-Dihydroxyindole-2-carboxylate; 5-Carboxymethyl-2-hydroxymuconate; 3-Amino-3-(4-hydroxyphenyl)propanoate; 2-Hydroxy-5-carboxymethylmuconate semialdehyde; 4-(L-Alanin-3-yl)-2-hydroxy-cis,cis-muconate 6-semialdehyde; 5-(L-Alanin-3-yl)-2-hydroxy-cis,cis-muconate 6-semialdehyde; 4-Hydroxyphenylacetyl-CoA; 2-Hydroxy-3-(4-hydroxyphenyl)propenoate; 3,4-Dihydroxyphenylethyleneglycol; 3,4-Dihydroxymandelaldehyde; 5,6-Dihydroxyindole; Indole-5,6-quinone; 3,4-Dihydroxymandelate; 3-Methoxy-4-hydroxyphenylacetaldehyde; Homovanillate; 3-Methoxy-4-hydroxyphenylglycolaldehyde; 3-Methoxy-4-hydroxymandelate; Gentisate aldehyde; 3-Methoxytyramine; L-Metanephrine; L-Normetanephrine; 3-Hydroxyphenylacetate; 3-Methoxy-4-hydroxyphenylethyleneglycol; 4-Hydroxyphenylacetylglutamic acid; p-Hydroxyphenylacetylglycine; 2-Hydroxyhepta-2,4-dienedioate; 2-Carboxy-2,3-dihydro-5,6-dihydroxyindole; 4-Hydroxyphenylethanol; Salidroside; Stizolobate; Stizolobinate; Hordenine; 2,4-Dihydroxyhept-2-enedioate; 3,4-Dihydroxyphenylpropanoate; Cysteinyldopa; Phaeomelanin; Eumelanin; 5,6-Indolequinone-2-carboxylic acid; (R)-3-(3,4-Dihydroxyphenyl)lactate; Atromentin

Related pathways
* Citrate cycle (TCA cycle); Phenylalanine metabolism; Phenylalanine, tyrosine and tryptophan biosynthesis; Pyruvate metabolism; Butanoate metabolism
